Organism: Micromonas commoda
Source: MapMan bin assignment (PLAZA 5.0)

Component (1):
MCO14G338

Component (1):
MCO15G158

MapMan bin: DNA damage response > nonhomologous end-joining (NHEJ) repair > Ku70-Ku80 helicase complex
Identifier: 14.4.1
Parent bin: DNA damage response > nonhomologous end-joining (NHEJ) repair
Child terms with annotated genes: DNA damage response > nonhomologous end-joining (NHEJ) repair > Ku70-Ku80 helicase complex > component KU70 (1); DNA damage response > nonhomologous end-joining (NHEJ) repair > Ku70-Ku80 helicase complex > component KU80 (1)
